Cell wall organisation > cutin and suberin > cuticular lipid formation > alkane-forming pathway > CER1-CER3 alkane-forming complex > electron supply module > NADH:cytochrome-b5 reductase (CBR)
Miscanthus sinensis, MapMan bin assignment (PLAZA 5.0)

Identifier: 21.9.1.7.1.3.1
Parent bin: Cell wall organisation > cutin and suberin > cuticular lipid formation > alkane-forming pathway > CER1-CER3 alkane-forming complex > electron supply module

Genes assigned to this bin (4):
- Misin05G309200
- Misin06G078100
- Misin06G300800
- Misin17G179600
